EIF5A hypusination in Parasitella parasitica

Class: Protein modification. Proteins placed by automatic annotation (unreviewed entries).

Member: deoxyhypusine monooxygenase (EC 1.14.99.29). Genes: PARPA_05133.1 scaffold 16505 (A0A0B7N7B8), PARPA_09039.1 scaffold 35481 (A0A0B7N8S1)
  [eIF5A protein]-deoxyhypusine + AH2 + O2 = [eIF5A protein]-hypusine + A + H2O [RHEA:14101]
